L-serine biosynthesis in Rhizopogon vinicolor AM-OR11-026

Class: Amino-acid biosynthesis. Proteins placed by automatic annotation (unreviewed entries).

Sub-pathway: L-serine from 3-phospho-D-glycerate
Step 2 of 3: phosphoserine transaminase (EC 2.6.1.52). Genes: K503DRAFT_708247 (A0A1B7NF72)
  O-phospho-L-serine + 2-oxoglutarate = 3-phosphooxypyruvate + L-glutamate [RHEA:14329]
